Organism: Pisum sativum
Source: MapMan bin assignment (PLAZA 5.0)

Genes assigned to this bin (1):
- Psat3g064200

MapMan bin: Protein biosynthesis > organelle machinery > plastidial ribosome > plastidial ribosome-associated proteins > ribosome biogenesis GTPase (RgbA)
Identifier: 17.7.2.3.7
Parent bin: Protein biosynthesis > organelle machinery > plastidial ribosome > plastidial ribosome-associated proteins
